Glycolysis/gluconeogenesis in Citrobacter freundii FDAARGOS 61
Subsystem of AGORA2 Citrobacter freundii FDAARGOS 61, a genome-scale metabolic model of Citrobacter freundii FDAARGOS 61, version 2.01. It holds 34 reactions and 42 genes.

1. 6-phospho-beta-glucosidase, EC 3.2.1.86
   H2O + Salicin 6-phosphate => 2-(Hydroxymethyl)phenol + D-Glucose 6-phosphate  (cytosol)
   Genes: Citrobacter_freundii_FDAARGOS_61__.RAST.CDS.2006 or Citrobacter_freundii_FDAARGOS_61__.RAST.CDS.2464

2. alpha-D-Glucose 6-phosphate ketol-isomerase, EC 5.3.1.9
   D-Glucose 6-phosphate <=> beta-D-glucose 6-phosphate  (cytosol)
   Genes: Citrobacter_freundii_FDAARGOS_61__.RAST.CDS.746 or Citrobacter_freundii_FDAARGOS_61__.RAST.CDS.239

3. beta-D-Glucose 6-phosphate ketol-isomerase, EC 5.3.1.9
   beta-D-glucose 6-phosphate <=> D-Fructose 6-phosphate  (cytosol)
   Genes: Citrobacter_freundii_FDAARGOS_61__.RAST.CDS.746 or Citrobacter_freundii_FDAARGOS_61__.RAST.CDS.239

4. Phosphofructokinase, EC 2.7.1.11
   ATP + D-Fructose 6-phosphate => ADP + D-Fructose 1,6-bisphosphate + H+  (cytosol)
   Genes: Citrobacter_freundii_FDAARGOS_61__.RAST.CDS.3835 or Citrobacter_freundii_FDAARGOS_61__.RAST.CDS.865

5. Fructose-Bisphosphate Aldolase, EC 4.1.2.13
   D-Fructose 1,6-bisphosphate <=> Dihydroxyacetone phosphate + Glyceraldehyde 3-phosphate  (cytosol)
   Genes: Citrobacter_freundii_FDAARGOS_61__.RAST.CDS.1983 or Citrobacter_freundii_FDAARGOS_61__.RAST.CDS.2816

6. Triose-Phosphate Isomerase, EC 5.3.1.1
   Dihydroxyacetone phosphate <=> Glyceraldehyde 3-phosphate  (cytosol)
   Genes: Citrobacter_freundii_FDAARGOS_61__.RAST.CDS.860

7. Glyceraldehyde-3-Phosphate Dehydrogenase, EC 1.2.1.12, 1.2.1.59
   Glyceraldehyde 3-phosphate + NAD+ + phosphate <=> 3-Phospho-D-glyceroyl phosphate + H+ + NADH  (cytosol)
   Genes: Citrobacter_freundii_FDAARGOS_61__.RAST.CDS.3890 or Citrobacter_freundii_FDAARGOS_61__.RAST.CDS.3449

8. Acylphosphatase, EC 3.6.1.7
   3-Phospho-D-glyceroyl phosphate + H2O => 3-Phospho-D-glycerate + H+ + phosphate  (cytosol)
   Genes: Citrobacter_freundii_FDAARGOS_61__.RAST.CDS.4213

9. Phosphoglycerate Kinase, EC 2.7.2.3
   3-Phospho-D-glycerate + ATP <=> 3-Phospho-D-glyceroyl phosphate + ADP  (cytosol)
   Genes: Citrobacter_freundii_FDAARGOS_61__.RAST.CDS.1982

10. Phosphoglycerate Mutase, EC 5.4.2.1, 5.4.2.11, 5.4.2.12
   D-Glycerate 2-phosphate <=> 3-Phospho-D-glycerate  (cytosol)
   Genes: (Citrobacter_freundii_FDAARGOS_61__.RAST.CDS.279 or Citrobacter_freundii_FDAARGOS_61__.RAST.CDS.4412) or Citrobacter_freundii_FDAARGOS_61__.RAST.CDS.1179

11. Fructose-Bisphosphatase, EC 3.1.3.11
   D-Fructose 1,6-bisphosphate + H2O => D-Fructose 6-phosphate + phosphate  (cytosol)
   Genes: (Citrobacter_freundii_FDAARGOS_61__.RAST.CDS.856 or Citrobacter_freundii_FDAARGOS_61__.RAST.CDS.1973) or Citrobacter_freundii_FDAARGOS_61__.RAST.CDS.472

12. Glucose-6-Phosphate Isomerase, EC 5.3.1.9
   D-Glucose 6-phosphate <=> D-Fructose 6-phosphate  (cytosol)
   Genes: Citrobacter_freundii_FDAARGOS_61__.RAST.CDS.239 or Citrobacter_freundii_FDAARGOS_61__.RAST.CDS.746

13. phosphoglucomutase, EC 5.4.2.2
   beta D-Glucose 1-phosphate <=> beta-D-glucose 6-phosphate  (cytosol)
   Genes: Citrobacter_freundii_FDAARGOS_61__.RAST.CDS.3380

14. Phosphoglucomutase, EC 5.4.2.2, 5.4.2.5, 5.4.2.8
   D-Glucose 1-phosphate <=> D-Glucose 6-phosphate  (cytosol)
   Genes: Citrobacter_freundii_FDAARGOS_61__.RAST.CDS.4499

15. Salicin 6 phosphate glucohydrolase, EC 3.2.1.86
   H2O + Salicin 6-phosphate => 2-(Hydroxymethyl)phenol + beta-D-glucose 6-phosphate  (cytosol)
   Genes: Citrobacter_freundii_FDAARGOS_61__.RAST.CDS.2219 or (Citrobacter_freundii_FDAARGOS_61__.RAST.CDS.2006 or Citrobacter_freundii_FDAARGOS_61__.RAST.CDS.2464)

16. Arbutin 6-phosphate glucohydrolase, EC 3.2.1.86
   Arbutin 6-phosphate + H2O => D-Glucose 6-phosphate + Hydroquinone  (cytosol)
   Genes: Citrobacter_freundii_FDAARGOS_61__.RAST.CDS.2464 or Citrobacter_freundii_FDAARGOS_61__.RAST.CDS.2006

17. Arbutin 6-phosphate glucohydrolase, EC 3.2.1.86
   Arbutin 6-phosphate + H2O => beta-D-glucose 6-phosphate + Hydroquinone  (cytosol)
   Genes: Citrobacter_freundii_FDAARGOS_61__.RAST.CDS.2219 or (Citrobacter_freundii_FDAARGOS_61__.RAST.CDS.2006 or Citrobacter_freundii_FDAARGOS_61__.RAST.CDS.2464)

18. Acetyl Coenzyme A Synthetase, EC 6.2.1.1
   Acetate + ATP + CoA => Acetyl-CoA + AMP + Diphosphate  (cytosol)
   Genes: Citrobacter_freundii_FDAARGOS_61__.RAST.CDS.688

19. pyruvate dehydrogenase (dihydrolipoamide) reversible, EC 2.3.1.12
   S-Acetyldihydrolipoamide + CoA <=> Acetyl-CoA + dihydrolipoamide  (cytosol)
   Genes: Citrobacter_freundii_FDAARGOS_61__.RAST.CDS.147

20. pyruvate dehydrogenase (dihydrolipoamide dehydrogenase), EC 1.8.1.4
   dihydrolipoamide + NAD+ => H+ + lipoamide + NADH  (cytosol)
   Genes: Citrobacter_freundii_FDAARGOS_61__.RAST.CDS.146 or Citrobacter_freundii_FDAARGOS_61__.RAST.CDS.146 or Citrobacter_freundii_FDAARGOS_61__.RAST.CDS.4628

21. alcohol dehydrogenase (ethanol), EC 1.1.1.1, 1.1.1.71
   Ethanol + NAD+ <=> Acetaldehyde + H+ + NADH  (cytosol)
   Genes: Citrobacter_freundii_FDAARGOS_61__.RAST.CDS.3292 or Citrobacter_freundii_FDAARGOS_61__.RAST.CDS.395 or Citrobacter_freundii_FDAARGOS_61__.RAST.CDS.1201 or Citrobacter_freundii_FDAARGOS_61__.RAST.CDS.3401 or Citrobacter_freundii_FDAARGOS_61__.RAST.CDS.3588

22. Thiamin diphosphate carboxylase
   Acetaldehyde + Thiamine diphosphate <=> Hydroxy ethyl Thiamin diphosphate  (cytosol)
   Genes: Citrobacter_freundii_FDAARGOS_61__.RAST.CDS.2557

23. 6-phospho-beta-glucosidase, EC 3.2.1.86
   6-Phospho-beta-D-glucosyl-(1,4)-D-glucose + H2O => D-Glucose 6-phosphate + D-glucose  (cytosol)
   Genes: Citrobacter_freundii_FDAARGOS_61__.RAST.CDS.2464 or Citrobacter_freundii_FDAARGOS_61__.RAST.CDS.2006

24. aldose 1-epimerase (glucose), reversible, EC 5.1.3.3
   beta D-glucose <=> D-glucose  (cytosol)
   Genes: Citrobacter_freundii_FDAARGOS_61__.RAST.CDS.4411

25. Hexokinase (D-Glucose:ATP), EC 2.7.1.1, 2.7.1.2
   ATP + D-glucose => ADP + D-Glucose 6-phosphate + H+  (cytosol)
   Genes: Citrobacter_freundii_FDAARGOS_61__.RAST.CDS.2559

26. Enolase, EC 4.2.1.11
   D-Glycerate 2-phosphate <=> H2O + Phosphoenolpyruvate  (cytosol)
   Genes: Citrobacter_freundii_FDAARGOS_61__.RAST.CDS.2112

27. Pyruvate Kinase, EC 2.7.1.40
   ADP + H+ + Phosphoenolpyruvate => ATP + Pyruvate  (cytosol)
   Genes: Citrobacter_freundii_FDAARGOS_61__.RAST.CDS.3781 or Citrobacter_freundii_FDAARGOS_61__.RAST.CDS.3121

28. L-Lactate Dehydrogenase, EC 1.1.1.27
   L-lactate + NAD+ <=> H+ + NADH + Pyruvate  (cytosol)
   Genes: Citrobacter_freundii_FDAARGOS_61__.RAST.CDS.1187

29. phosphoenolpyruvate synthase, EC 2.7.9.2
   ATP + H2O + Pyruvate => AMP + 2 H+ + Phosphoenolpyruvate + phosphate  (cytosol)
   Genes: Citrobacter_freundii_FDAARGOS_61__.RAST.CDS.3810

30. fructose-1-phosphate kinase, EC 2.7.1.56
   ATP + D-Fructose 1-phosphate => ADP + D-Fructose 1,6-bisphosphate + H+  (cytosol)
   Genes: Citrobacter_freundii_FDAARGOS_61__.RAST.CDS.2738 and unknown gene

31. Glucose-1-phosphatase, irreversible
   D-Glucose 1-phosphate + H2O => D-glucose + phosphate  (cytosol)
   Genes: Citrobacter_freundii_FDAARGOS_61__.RAST.CDS.4147

32. glucose-1-phosphate adenylyltransferase, EC 2.7.7.27
   ATP + D-Glucose 1-phosphate + H+ => ADP alpha-D-glucoside(2-) + Diphosphate  (cytosol)
   Genes: Citrobacter_freundii_FDAARGOS_61__.RAST.CDS.1376 and unknown gene

33. ATPD-glucose 6-phosphotransferase, EC 2.7.1.1
   ATP + beta D-glucose => ADP + beta-D-glucose 6-phosphate + H+  (cytosol)
   Genes: Citrobacter_freundii_FDAARGOS_61__.RAST.CDS.2559

34. Phosphofructokinase, EC 2.7.1.11
   ATP + D-Tagatose 6-phosphate => ADP + H+ + D-Tagatose 1,6-biphosphate  (cytosol)
   Genes: (Citrobacter_freundii_FDAARGOS_61__.RAST.CDS.2738 and unknown gene) or Citrobacter_freundii_FDAARGOS_61__.RAST.CDS.865